# RNA processing > messenger ribonucleoparticle (mRNP) export > TREX/THO mRNP trafficking complex > mRNA export adaptor activities > UAP56-associated factor (UIEF)

Organism: Digitaria exilis
Source: MapMan bin assignment (PLAZA 5.0)

Genes assigned to this bin (2):
- Dexi6A01G0012010
- Dexi6B01G0010230

Identifier: 16.10.1.2.2
Parent bin: RNA processing > messenger ribonucleoparticle (mRNP) export > TREX/THO mRNP trafficking complex > mRNA export adaptor activities
